D-alanine biosynthesis in Hephaestia caeni

Class: Amino-acid biosynthesis. Proteins placed by automatic annotation (unreviewed entries).

Sub-pathway: D-alanine from L-alanine
Step 1 of 1: alanine racemase (EC 5.1.1.1). Genes: DFR49_2823 (A0A397PBT4)
  L-alanine = D-alanine [RHEA:20249]
